# Glycerophospholipid metabolism - Osmia lignaria (orchard mason bee)
KEGG pathway olg00564
Organism: Osmia lignaria (orchard mason bee) (Eukaryotes > Animals > Insects > Hymenoptera)
Derived from the reference map by orthology, which does not show that the pathway is active here.
Class: Metabolism > Lipid metabolism

## Phosphatidylcholine (PC) biosynthesis, choline => PC (module M00090, complete in this genome)
(1) Choline => Choline phosphate. ATP + Choline <=> ADP + Choline phosphate (R01021, EC 2.7.1.32). Catalysed by choline/ethanolamine kinase: 117607441.
(2) Choline phosphate => CDP-choline. CTP + Choline phosphate <=> Diphosphate + CDP-choline (R01890, EC 2.7.7.15). Catalysed by choline-phosphate cytidylyltransferase: 117602645.
(3) CDP-choline => Phosphatidylcholine. CDP-choline + 1,2-Diacyl-sn-glycerol <=> CMP + Phosphatidylcholine (R01321, EC 2.7.8.2). Catalysed by choline/ethanolamine phosphotransferase: 117610464.

## Phosphatidylethanolamine (PE) biosynthesis, ethanolamine => PE (module M00092, complete in this genome)
(1) Ethanolamine => Ethanolamine phosphate. ATP + Ethanolamine <=> ADP + Ethanolamine phosphate (R01468, EC 2.7.1.82). Catalysed by ethanolamine kinase: 117610428; choline/ethanolamine kinase: 117607441.
(2) Ethanolamine phosphate => CDP-ethanolamine. CTP + Ethanolamine phosphate <=> Diphosphate + CDP-ethanolamine (R02038, EC 2.7.7.14). Catalysed by ethanolamine-phosphate cytidylyltransferase: 117604450.
(3) CDP-ethanolamine => Phosphatidylethanolamine. CDP-ethanolamine + 1,2-Diacyl-sn-glycerol <=> CMP + Phosphatidylethanolamine (R02057, EC 2.7.8.1). Catalysed by ethanolaminephosphotransferase: 117608914; choline/ethanolamine phosphotransferase: 117610464.

## Phosphatidylethanolamine (PE) biosynthesis, PA => PS => PE (module M00093, partly present)
(1) Phosphatidate => CDP-diacylglycerol. CTP + Phosphatidate <=> Diphosphate + CDP-diacylglycerol (R01799, EC 2.7.7.41). Catalysed by phosphatidate cytidylyltransferase: 117605872.
(2) CDP-diacylglycerol => Phosphatidylserine. Reaction R01800. No gene is listed for this step.
(3) Phosphatidylserine => Phosphatidylethanolamine. Phosphatidylserine <=> Phosphatidylethanolamine + CO2 (R02055, EC 4.1.1.65). Catalysed by phosphatidylserine decarboxylase: 117607185.

## Further reactions
* Acetylcholine => Choline. Acetylcholine + H2O <=> Choline + Acetate (R01026, EC 3.1.1.7). Catalysed by acetylcholinesterase: 117602077, 117608983.
* Phosphatidylcholine => Phosphatidate. Phosphatidylcholine + H2O <=> Phosphatidate + Choline (R01310, EC 3.1.4.4). Catalysed by phospholipase D1/2: 117600033; phospholipase D3/4: 117600775.
* Phosphatidate => 1,2-Diacyl-sn-glycerol. Phosphatidate + H2O <=> 1,2-Diacyl-sn-glycerol + Orthophosphate (R02239, EC 3.1.3.4). Catalysed by phospholipid phosphatase: 117607834, 117604878; phosphatidate phosphatase LPIN: 117606855; diacylglycerol diphosphate phosphatase / phosphatidate phosphatase: 117610512.
* 1,2-Diacyl-sn-glycerol => Phosphatidate. ATP + 1,2-Diacyl-sn-glycerol <=> ADP + Phosphatidate (R02240, EC 2.7.1.107). Catalysed by diacylglycerol kinase (ATP): 117600896, 117607575, 117608549, 117611543, 117604476.
* Phosphatidylcholine => 1-Acyl-sn-glycero-3-phosphocholine. Phosphatidylcholine + H2O <=> 1-Acyl-sn-glycero-3-phosphocholine + Fatty acid (R01315, EC 3.1.1.4). Catalysed by secretory phospholipase A2: 117607860, 117609511, 117610009, 117604797; phospholipase B1, membrane-associated: 117606621; calcium-independent phospholipase A2: 117604607.
* 1-Acyl-sn-glycero-3-phosphocholine => Phosphatidylcholine. Acyl-CoA + 1-Acyl-sn-glycero-3-phosphocholine <=> CoA + Phosphatidylcholine (R01318, EC 2.3.1.23). Catalysed by lysophosphatidylcholine acyltransferase / lyso-PAF acetyltransferase: 117609281; lysophospholipid acyltransferase 5: 117600254.
* 1-Acyl-sn-glycero-3-phosphocholine => sn-Glycero-3-phosphocholine. 1-Acyl-sn-glycero-3-phosphocholine + H2O <=> sn-Glycero-3-phosphocholine + Fatty acid (R02746, EC 3.1.1.5). Catalysed by lysophospholipase III: 117600716; phospholipase B1, membrane-associated: 117606621; lysophospholipid hydrolase: 117610693.
* sn-Glycero-3-phosphocholine => sn-Glycerol 3-phosphate + Choline. sn-Glycero-3-phosphocholine + H2O <=> Choline + sn-Glycerol 3-phosphate (R01030, EC 3.1.4.2). Catalysed by glycerophosphocholine phosphodiesterase GPCPD1: 117605483.
* sn-Glycerol 3-phosphate <=> Glycerone phosphate. sn-Glycerol 3-phosphate + NAD+ <=> Glycerone phosphate + NADH + H+ (R00842, EC 1.1.1.8). Catalysed by glycerol-3-phosphate dehydrogenase (NAD+): 117601827, 117601828.
* Glycerone phosphate => Acylglycerone phosphate. Acyl-CoA + Glycerone phosphate <=> CoA + Acylglycerone phosphate (R01013, EC 2.3.1.42). Catalysed by glyceronephosphate O-acyltransferase: 117609279.
* 1-Acyl-sn-glycerol 3-phosphate => Phosphatidate. Phosphatidate + CoA <=> 1-Acyl-sn-glycerol 3-phosphate + Acyl-CoA (R02241, EC 2.3.1.51). Catalysed by lysophosphatidate acyltransferase: 117605116; lysocardiolipin and lysophospholipid acyltransferase: 117608708; lysophospholipid acyltransferase 1/2: 117611664; lysophosphatidic acid acyltransferase / lysophosphatidylinositol acyltransferase: 117603105.
* sn-Glycerol 3-phosphate <=> Glycerone phosphate. sn-Glycerol 3-phosphate + FAD <=> Glycerone phosphate + FADH2 (R00848, EC 1.1.5.3). Catalysed by glycerol-3-phosphate dehydrogenase: 117608900.
* sn-Glycerol 3-phosphate => 1-Acyl-sn-glycerol 3-phosphate. sn-Glycerol 3-phosphate + Acyl-CoA <=> 1-Acyl-sn-glycerol 3-phosphate + CoA (R00851, EC 2.3.1.15). Catalysed by glycerol-3-phosphate O-acyltransferase 1/2: 117610503; glycerol-3-phosphate O-acyltransferase 3/4: 117603850.
* Phosphatidylcholine => Phosphatidylserine. Phosphatidylcholine + L-Serine <=> Phosphatidylserine + Choline (R07377). Catalysed by phosphatidylserine synthase 1: 117602261.
* 2-Acyl-sn-glycero-3-phosphocholine => sn-Glycero-3-phosphocholine. 2-Acyl-sn-glycero-3-phosphocholine + H2O <=> sn-Glycero-3-phosphocholine + Fatty acid (R02747, EC 3.1.1.5). Catalysed by lysophospholipase II: 117607030; phospholipase B1, membrane-associated: 117606621; lysophospholipid hydrolase: 117610693.
* Phosphatidylethanolamine => Phosphatidate. Phosphatidylethanolamine + H2O <=> Ethanolamine + Phosphatidate (R02051, EC 3.1.4.4). Catalysed by phospholipase D1/2: 117600033; phospholipase D3/4: 117600775.
* Ethanolamine phosphate => Acetaldehyde. Ethanolamine phosphate + H2O <=> Acetaldehyde + Ammonia + Orthophosphate (R00748, EC 4.2.3.2). Catalysed by ethanolamine-phosphate phospho-lyase: 117601364.
* Phosphatidylethanolamine => 1-Acyl-sn-glycero-3-phosphoethanolamine. Phosphatidylethanolamine + H2O <=> 1-Acyl-sn-glycero-3-phosphoethanolamine + Fatty acid (R02053, EC 3.1.1.4). Catalysed by secretory phospholipase A2: 117607860, 117609511, 117610009, 117604797; phospholipase B1, membrane-associated: 117606621; calcium-independent phospholipase A2: 117604607.
* 1-Acyl-sn-glycero-3-phosphoethanolamine => sn-Glycero-3-phosphoethanolamine. 1-Acyl-sn-glycero-3-phosphoethanolamine + H2O <=> Fatty acid + sn-Glycero-3-phosphoethanolamine (R03416, EC 3.1.1.5). Catalysed by phospholipase B1, membrane-associated: 117606621; lysophospholipid hydrolase: 117610693.
* sn-Glycero-3-phosphoethanolamine => Ethanolamine + sn-Glycerol 3-phosphate. sn-Glycero-3-phosphoethanolamine + H2O <=> Ethanolamine + sn-Glycerol 3-phosphate (R01470, EC 3.1.4.2). Catalysed by glycerophosphocholine phosphodiesterase GPCPD1: 117605483.
* 1-Acyl-sn-glycero-3-phosphoethanolamine => Phosphatidylethanolamine. Phosphatidylethanolamine + CoA <=> 1-Acyl-sn-glycero-3-phosphoethanolamine + Acyl-CoA (R04480, EC 2.3.1.23). Catalysed by lysophospholipid acyltransferase 5: 117600254; lysophospholipid acyltransferase 1/2: 117611664.
* 2-Acyl-sn-glycero-3-phosphoethanolamine => sn-Glycero-3-phosphoethanolamine. 2-Acyl-sn-glycero-3-phosphoethanolamine + H2O <=> Fatty acid + sn-Glycero-3-phosphoethanolamine (R03417, EC 3.1.1.5). Catalysed by lysophospholipase II: 117607030; phospholipase B1, membrane-associated: 117606621; lysophospholipid hydrolase: 117610693.
* CDP-diacylglycerol => Phosphatidylglycerophosphate. CDP-diacylglycerol + sn-Glycerol 3-phosphate <=> CMP + Phosphatidylglycerophosphate (R01801, EC 2.7.8.5). Catalysed by CDP-diacylglycerol---glycerol-3-phosphate 3-phosphatidyltransferase: 117604553.
* CDP-diacylglycerol + Phosphatidylglycerol => Cardiolipin. Phosphatidylglycerol + CDP-diacylglycerol <=> Cardiolipin + CMP (R02030, EC 2.7.8.41). Catalysed by cardiolipin synthase (CMP-forming): 117602876.
* Monolysocardiolipin => Cardiolipin. Acyl-CoA + Monolysocardiolipin <=> CoA + Cardiolipin (R09037, EC 2.3.1.-). Catalysed by monolysocardiolipin acyltransferase: 117603860; lysocardiolipin and lysophospholipid acyltransferase: 117608708.
* CDP-diacylglycerol => 1-Phosphatidyl-D-myo-inositol. CDP-diacylglycerol + myo-Inositol <=> CMP + 1-Phosphatidyl-D-myo-inositol (R01802, EC 2.7.8.11). Catalysed by CDP-diacylglycerol--inositol 3-phosphatidyltransferase: 117605952.
* 1-Acylglycerophosphoinositol => 1-Phosphatidyl-D-myo-inositol. Acyl-CoA + 1-Acylglycerophosphoinositol <=> CoA + 1-Phosphatidyl-D-myo-inositol (R09034, EC 2.3.1.-). Catalysed by lysocardiolipin and lysophospholipid acyltransferase: 117608708; lysophosphatidic acid acyltransferase / lysophosphatidylinositol acyltransferase: 117603105.
* 1-Acyl-sn-glycero-3-phosphoserine => Phosphatidylserine. Acyl-CoA + 1-Acyl-sn-glycero-3-phosphoserine <=> CoA + Phosphatidylserine (R09035, EC 2.3.1.-). Catalysed by lysophospholipid acyltransferase 5: 117600254; lysophospholipid acyltransferase 1/2: 117611664.
* 1-Acyl-sn-glycero-3-phosphoglycerol => Phosphatidylglycerol. Acyl-CoA + 1-Acyl-sn-glycero-3-phosphoglycerol <=> CoA + Phosphatidylglycerol (R09036, EC 2.3.1.-). Catalysed by lysophosphatidylcholine acyltransferase / lyso-PAF acetyltransferase: 117609281; lysocardiolipin and lysophospholipid acyltransferase: 117608708; lysophosphatidylglycerol acyltransferase 1: 117608560.

## Modules complete in this genome
* Phosphatidylcholine (PC) biosynthesis, choline => PC (M00090)
* Phosphatidylethanolamine (PE) biosynthesis, ethanolamine => PE (M00092)
